Organism: Mus musculus (translated from human by orthology)

Regulation collected from pathway and interaction resources:
Ets1 (Protein C-ets-1) induces transcription of [this gene product] [ExTRI, NTNU.Curated, PAZAR, TRRUST, DoRothEA confidence D; PMID 21445343, 23117818, 24280132]
Ar (Androgen receptor) regulates transcription of [this gene product] [HTRIdb; PMID 20610535]
Elk1 (ETS domain-containing protein Elk-1) induces transcription of [this gene product] [ExTRI, NTNU.Curated; PMID 23117818]
Foxp3 (Forkhead box protein P3) regulates transcription of [this gene product] [HTRIdb; PMID 20554955]

Target: Tmem131l
Identifier: Q3U3D7
Protein name: Transmembrane protein 131-like